# Cytoskeleton organisation > microtubular network > microtubule Tubulin heterodimer formation > gamma-Tubulin Ring Complex (gamma-TuRC) > component GCP4

Organism: Vaccinium macrocarpon
Source: MapMan bin assignment (PLAZA 5.0)

Genes assigned to this bin (1):
- vmacro02446

Identifier: 20.1.2.1.4
Parent bin: Cytoskeleton organisation > microtubular network > microtubule Tubulin heterodimer formation > gamma-Tubulin Ring Complex (gamma-TuRC)
